# Naphthalene degradation - Mixta gaviniae
KEGG pathway pgz00626
Organism: Mixta gaviniae (Prokaryotes > Bacteria > Enterobacteria > Mixta)
The steps and any description are KEGG's general ones. This genome's genes are matched to them by orthology.
Class: Metabolism > Xenobiotics biodegradation and metabolism

Reactions
1-Hydroxymethylnaphthalene => 1-Naphthaldehyde. 1-Hydroxymethylnaphthalene + NAD+ <=> 1-Naphthaldehyde + NADH + H+ (R06917, EC 1.1.1.1). Catalysed by S-(hydroxymethyl)glutathione dehydrogenase / alcohol dehydrogenase: C2E15_13915; acetaldehyde dehydrogenase / alcohol dehydrogenase: C2E15_11445; alcohol dehydrogenase, propanol-preferring: C2E15_01210.
(2-Naphthyl)methanol => 2-Naphthaldehyde. (2-Naphthyl)methanol + NAD+ <=> 2-Naphthaldehyde + NADH + H+ (R06927, EC 1.1.1.1). Catalysed by S-(hydroxymethyl)glutathione dehydrogenase / alcohol dehydrogenase: C2E15_13915; acetaldehyde dehydrogenase / alcohol dehydrogenase: C2E15_11445; alcohol dehydrogenase, propanol-preferring: C2E15_01210.
